Pathway: Fluorobenzoate degradation - Sphingomonas cannabina
KEGG pathway scab00364
Organism: Sphingomonas cannabina (Prokaryotes > Bacteria > Alphaproteobacteria > Sphingomonas)
Projected from a reference pathway through KEGG orthologs, so not all of it need apply to this organism.
Class: Metabolism > Xenobiotics biodegradation and metabolism

[Reactions]
* 5-Fluoromuconolactone => 2-Maleylacetate. 5-Fluoromuconolactone + H2O <=> 2-Maleylacetate + Hydrofluoric acid (R08120, EC 3.1.1.45). Catalysed by carboxymethylenebutenolidase: LZK98_01820, LZK98_07105, LZK98_18535.
* 4-Fluoromuconolactone => 2-Maleylacetate. 4-Fluoromuconolactone + H2O <=> 2-Maleylacetate + Hydrofluoric acid (R08121, EC 3.1.1.45). Catalysed by carboxymethylenebutenolidase: LZK98_01820, LZK98_07105, LZK98_18535.
